Organism: Brassica napus
Source: MapMan bin assignment (PLAZA 5.0)

Polymerase (4):
A05p19930, A05p28320, C05p33280, C05p43810

Primase and helicase (2):
A09p35720, C05p29740

Gyrase complex (6):
A03p01540, A03p36700, A05p38840, C02p01820, C03p44330, C05p57880

Type-Ia topoisomerase (4):
A03p60590, C01p07770, C07p58490, A01p07030

Single-stranded (ssDNA) maintenance (14):
A01p35860, A03p52240, A05p31040, A06p46900, A08p05480, A09p28170, A09p35220, C01p45650, C05p30170, C05p47020, C07p27740, C07p50670, C08p06020, C09p35700

RNA primer removal (4):
A09p32090, A09p45110, C06p11540, C08p27300

Recombination (15):
A06p39500, A08p31990, C07p33350, A03p26830, C03p32170, C09p16130, A09p04270, C09p04510, A06p43510, C07p05140, A07p30790, C08p16630, C07p38770, C06p35690, C09p16100

Genome stability maintenance (21):
A01p40290, A02p22480, A02p28140, A03p27790, A03p35690, A06p44440, A07p01290, A07p07990, A07p27330, A09p59300, C01p51810, C02p08450, C02p36160, C03p33520, C03p43340, C05p60680, C06p30190, C07p02580, C07p12050, C07p31870, C08p42560

MapMan bin: Cell cycle organisation > organellar DNA replication
Identifier: 13.5
Parent bin: Cell cycle organisation
Child terms with annotated genes: Cell cycle organisation > organellar DNA replication > DNA polymerase (POP) (4); Cell cycle organisation > organellar DNA replication > DNA primase and helicase (TWINKLE) (2); Cell cycle organisation > organellar DNA replication > DNA gyrase complex (6); Cell cycle organisation > organellar DNA replication > type-Ia DNA topoisomerase (4); Cell cycle organisation > organellar DNA replication > single-stranded DNA (ssDNA) maintenance (14); Cell cycle organisation > organellar DNA replication > RNA primer removal (4); Cell cycle organisation > organellar DNA replication > DNA recombination (15); Cell cycle organisation > organellar DNA replication > genome stability maintenance (21)
